Organism: Corynebacterium wankanglinii. Proteins placed by automatic annotation (unreviewed entries).

Member: ribonucleoside-diphosphate reductase (EC 1.17.4.1). Genes: nrdF (HMA55_08370, A0A7H0K9R0), nrdE (HMA55_08360, A0A7H0K9R2)
  a 2'-deoxyribonucleoside 5'-diphosphate + [thioredoxin]-disulfide + H2O = a ribonucleoside 5'-diphosphate + [thioredoxin]-dithiol [RHEA:23252]

Pathway: DNA replication (genetic information processing) in Corynebacterium wankanglinii.
